Organism: Anaeromicropila herbilytica TB5, genome GCF_016591975.1 (Clostridia); 12 of 12 orthologous groups of one pathway present.

- ArgA, N-acetylglutamate synthase (COG1246; EC 2.3.1.1): bsdtb5_RS02025 (WP_271714388.1, 279 aa), bsdtb5_RS08475 (WP_271715591.1, 287 aa), bsdtb5_RS10910 (WP_271712014.1, 141 aa)
- ArgJ, Glutamate N-acetyltransferase (ornithine transacetylase) (COG1364; EC 2.3.1.1;EC 2.3.1.35): bsdtb5_RS15350 (WP_271716124.1, 406 aa)
- ArgB, N-acetylglutamate kinase (COG0548; EC 2.7.2.8): bsdtb5_RS15345 (WP_271712851.1, 294 aa)
- ArgC, N-acetyl-gamma-glutamylphosphate reductase (COG0002; EC 1.2.1.38): bsdtb5_RS15355 (WP_271712852.1, 346 aa)
- ArgD, Acetylornithine aminotransferase (COG0160; EC 2.6.1.11): bsdtb5_RS06930 (WP_271715304.1, 451 aa), bsdtb5_RS13415 (WP_271712490.1, 424 aa)
- ArgD, Acetylornithine aminotransferase (COG4992; EC 2.6.1.11;EC 2.6.1.17): bsdtb5_RS15340 (WP_271712850.1, 397 aa)
- ArgE, Acetylornithine deacetylase (COG0624; EC 3.5.1.16): bsdtb5_RS12550 (WP_271716097.1, 466 aa)
- CarA, Carbamoylphosphate synthase small subunit (COG0505; EC 6.3.5.5): bsdtb5_RS07370 (WP_271715387.1, 357 aa)
- CarB, Carbamoylphosphate synthase large subunit (COG0458; EC 6.3.5.5): bsdtb5_RS07375 (WP_271715388.1, 1065 aa)
- ArgF, Ornithine carbamoyltransferase (COG0078; EC 2.1.3.3): bsdtb5_RS05130 (WP_271714963.1, 313 aa)
- ArgG, Argininosuccinate synthase (COG0137; EC 6.3.4.5): bsdtb5_RS15360 (WP_271712853.1, 404 aa)
- ArgH, Argininosuccinate lyase (COG0165; EC 4.3.2.1): bsdtb5_RS16645 (WP_271713098.1, 457 aa)

Pathway or system: Arginine biosynthesis.
